Organism: Anthoceros agrestis
Source: MapMan bin assignment (PLAZA 5.0)

Chloroplast (40):
AagrBONN_evm.TU.Sc2ySwM_114.14, AagrBONN_evm.TU.Sc2ySwM_114.15, AagrBONN_evm.TU.Sc2ySwM_117.2500, AagrBONN_evm.TU.Sc2ySwM_117.2592, AagrBONN_evm.TU.Sc2ySwM_117.2792, AagrBONN_evm.TU.Sc2ySwM_117.2834, AagrBONN_evm.TU.Sc2ySwM_117.3925, AagrBONN_evm.TU.Sc2ySwM_228.3638, AagrBONN_evm.TU.Sc2ySwM_228.3720, AagrBONN_evm.TU.Sc2ySwM_228.3743, AagrBONN_evm.TU.Sc2ySwM_228.4155, AagrBONN_evm.TU.Sc2ySwM_228.4401, AagrBONN_evm.TU.Sc2ySwM_228.5146, AagrBONN_evm.TU.Sc2ySwM_228.5632, AagrBONN_evm.TU.Sc2ySwM_228.5744, AagrBONN_evm.TU.Sc2ySwM_228.5940, AagrBONN_evm.TU.Sc2ySwM_228.674, AagrBONN_evm.TU.Sc2ySwM_340.1461, AagrBONN_evm.TU.Sc2ySwM_344.1665, AagrBONN_evm.TU.Sc2ySwM_344.1990, AagrBONN_evm.TU.Sc2ySwM_344.2114, AagrBONN_evm.TU.Sc2ySwM_344.2368, AagrBONN_evm.TU.Sc2ySwM_344.2824, AagrBONN_evm.TU.Sc2ySwM_344.2919, AagrBONN_evm.TU.Sc2ySwM_344.3366,
AagrBONN_evm.TU.Sc2ySwM_344.4106, AagrBONN_evm.TU.Sc2ySwM_344.958, AagrBONN_evm.TU.Sc2ySwM_362.1257, AagrBONN_evm.TU.Sc2ySwM_362.1395, AagrBONN_evm.TU.Sc2ySwM_362.1596, AagrBONN_evm.TU.Sc2ySwM_362.1764, AagrBONN_evm.TU.Sc2ySwM_362.1776, AagrBONN_evm.TU.Sc2ySwM_362.2474, AagrBONN_evm.TU.Sc2ySwM_368.1345, AagrBONN_evm.TU.Sc2ySwM_368.15, AagrBONN_evm.TU.Sc2ySwM_368.2480, AagrBONN_evm.TU.Sc2ySwM_368.2774, AagrBONN_evm.TU.Sc2ySwM_368.630, AagrBONN_evm.TU.Sc2ySwM_369.552, AagrBONN_evm.TU.Sc2ySwM_83.9

Mitochondrion (24):
AagrBONN_evm.TU.Sc2ySwM_117.3522, AagrBONN_evm.TU.Sc2ySwM_362.1763, AagrBONN_evm.TU.Sc2ySwM_228.5246, AagrBONN_evm.TU.Sc2ySwM_362.2602, AagrBONN_evm.TU.Sc2ySwM_344.5535, AagrBONN_evm.TU.Sc2ySwM_368.1516, AagrBONN_evm.TU.Sc2ySwM_344.4538, AagrBONN_evm.TU.Sc2ySwM_228.1741, AagrBONN_evm.TU.Sc2ySwM_362.1495, AagrBONN_evm.TU.Sc2ySwM_344.1292, AagrBONN_evm.TU.Sc2ySwM_117.1379, AagrBONN_evm.TU.Sc2ySwM_228.4196, AagrBONN_evm.TU.Sc2ySwM_344.3623, AagrBONN_evm.TU.Sc2ySwM_362.795, AagrBONN_evm.TU.Sc2ySwM_117.3538, AagrBONN_evm.TU.Sc2ySwM_368.3318, AagrBONN_evm.TU.Sc2ySwM_228.728, AagrBONN_evm.TU.Sc2ySwM_117.1837, AagrBONN_evm.TU.Sc2ySwM_344.2786, AagrBONN_evm.TU.Sc2ySwM_344.3649, AagrBONN_evm.TU.Sc2ySwM_228.702, AagrBONN_evm.TU.Sc2ySwM_344.4910, AagrBONN_evm.TU.Sc2ySwM_228.458, AagrBONN_evm.TU.Sc2ySwM_362.1809

Endoplasmic reticulum (24):
AagrBONN_evm.TU.Sc2ySwM_117.2502, AagrBONN_evm.TU.Sc2ySwM_117.2757, AagrBONN_evm.TU.Sc2ySwM_117.4068, AagrBONN_evm.TU.Sc2ySwM_228.1186, AagrBONN_evm.TU.Sc2ySwM_228.1280, AagrBONN_evm.TU.Sc2ySwM_228.1320, AagrBONN_evm.TU.Sc2ySwM_228.2619, AagrBONN_evm.TU.Sc2ySwM_228.3794, AagrBONN_evm.TU.Sc2ySwM_340.256, AagrBONN_evm.TU.Sc2ySwM_344.2076, AagrBONN_evm.TU.Sc2ySwM_344.2608, AagrBONN_evm.TU.Sc2ySwM_344.3470, AagrBONN_evm.TU.Sc2ySwM_344.3880, AagrBONN_evm.TU.Sc2ySwM_344.3882, AagrBONN_evm.TU.Sc2ySwM_344.4653, AagrBONN_evm.TU.Sc2ySwM_344.4988, AagrBONN_evm.TU.Sc2ySwM_344.4989, AagrBONN_evm.TU.Sc2ySwM_344.949, AagrBONN_evm.TU.Sc2ySwM_362.1092, AagrBONN_evm.TU.Sc2ySwM_362.230, AagrBONN_evm.TU.Sc2ySwM_362.2360, AagrBONN_evm.TU.Sc2ySwM_368.2779, AagrBONN_evm.TU.Sc2ySwM_368.3165, AagrBONN_evm.TU.Sc2ySwM_368.576

Peroxisome (19):
AagrBONN_evm.TU.Sc2ySwM_117.2261, AagrBONN_evm.TU.Sc2ySwM_117.2262, AagrBONN_evm.TU.Sc2ySwM_117.3066, AagrBONN_evm.TU.Sc2ySwM_117.3414, AagrBONN_evm.TU.Sc2ySwM_228.1233, AagrBONN_evm.TU.Sc2ySwM_228.1659, AagrBONN_evm.TU.Sc2ySwM_228.2361, AagrBONN_evm.TU.Sc2ySwM_228.2413, AagrBONN_evm.TU.Sc2ySwM_228.2452, AagrBONN_evm.TU.Sc2ySwM_228.5506, AagrBONN_evm.TU.Sc2ySwM_228.802, AagrBONN_evm.TU.Sc2ySwM_340.1344, AagrBONN_evm.TU.Sc2ySwM_344.1865, AagrBONN_evm.TU.Sc2ySwM_344.4450, AagrBONN_evm.TU.Sc2ySwM_362.2694, AagrBONN_evm.TU.Sc2ySwM_368.2096, AagrBONN_evm.TU.Sc2ySwM_368.3329, AagrBONN_evm.TU.Sc2ySwM_368.410, AagrBONN_evm.TU.Sc2ySwM_369.172

Nucleus (47):
AagrBONN_evm.TU.Sc2ySwM_117.1001, AagrBONN_evm.TU.Sc2ySwM_117.1077, AagrBONN_evm.TU.Sc2ySwM_117.2493, AagrBONN_evm.TU.Sc2ySwM_117.2509, AagrBONN_evm.TU.Sc2ySwM_117.2538, AagrBONN_evm.TU.Sc2ySwM_117.2650, AagrBONN_evm.TU.Sc2ySwM_117.2979, AagrBONN_evm.TU.Sc2ySwM_117.3833, AagrBONN_evm.TU.Sc2ySwM_117.4106, AagrBONN_evm.TU.Sc2ySwM_117.866, AagrBONN_evm.TU.Sc2ySwM_117.981, AagrBONN_evm.TU.Sc2ySwM_228.1020, AagrBONN_evm.TU.Sc2ySwM_228.2052, AagrBONN_evm.TU.Sc2ySwM_228.2163, AagrBONN_evm.TU.Sc2ySwM_228.251, AagrBONN_evm.TU.Sc2ySwM_228.2566, AagrBONN_evm.TU.Sc2ySwM_228.2863, AagrBONN_evm.TU.Sc2ySwM_228.300, AagrBONN_evm.TU.Sc2ySwM_228.3069, AagrBONN_evm.TU.Sc2ySwM_228.3588, AagrBONN_evm.TU.Sc2ySwM_228.3774, AagrBONN_evm.TU.Sc2ySwM_228.4083, AagrBONN_evm.TU.Sc2ySwM_228.4084, AagrBONN_evm.TU.Sc2ySwM_228.4934, AagrBONN_evm.TU.Sc2ySwM_228.87,
AagrBONN_evm.TU.Sc2ySwM_340.422, AagrBONN_evm.TU.Sc2ySwM_340.72, AagrBONN_evm.TU.Sc2ySwM_340.811, AagrBONN_evm.TU.Sc2ySwM_344.1866, AagrBONN_evm.TU.Sc2ySwM_344.2707, AagrBONN_evm.TU.Sc2ySwM_344.2799, AagrBONN_evm.TU.Sc2ySwM_344.3653, AagrBONN_evm.TU.Sc2ySwM_344.4164, AagrBONN_evm.TU.Sc2ySwM_344.5454, AagrBONN_evm.TU.Sc2ySwM_344.705, AagrBONN_evm.TU.Sc2ySwM_344.795, AagrBONN_evm.TU.Sc2ySwM_362.1455, AagrBONN_evm.TU.Sc2ySwM_362.1552, AagrBONN_evm.TU.Sc2ySwM_362.215, AagrBONN_evm.TU.Sc2ySwM_362.2383, AagrBONN_evm.TU.Sc2ySwM_362.2782, AagrBONN_evm.TU.Sc2ySwM_362.2878, AagrBONN_evm.TU.Sc2ySwM_362.2924, AagrBONN_evm.TU.Sc2ySwM_368.2349, AagrBONN_evm.TU.Sc2ySwM_368.3343, AagrBONN_evm.TU.Sc2ySwM_368.663, AagrBONN_evm.TU.Sc2ySwM_368.664__665

Plasmodesmata intercellular trafficking (1):
AagrBONN_evm.TU.Sc2ySwM_344.1123

MapMan bin: Protein translocation
Identifier: 23
Child terms with annotated genes: Protein translocation > chloroplast (40); Protein translocation > mitochondrion (24); Protein translocation > endoplasmic reticulum (24); Protein translocation > peroxisome (19); Protein translocation > nucleus (47); Protein translocation > plasmodesmata intercellular trafficking (1)
